AMP biosynthesis via de novo pathway in Streptomyces smaragdinus

Class: Purine metabolism. Proteins placed by automatic annotation (unreviewed entries).

Sub-pathway: AMP from IMP
Step 1 of 2: adenylosuccinate synthase (EC 6.3.4.4). Genes: purA_1 (SRB5_43340, A0A7K0CMC2), purA_2 (SRB5_50690, A0A7K0CNN5)
  IMP + L-aspartate + GTP = N(6)-(1,2-dicarboxyethyl)-AMP + GDP + phosphate + 2 H(+) [RHEA:15753]
Step 2 of 2: adenylosuccinate lyase (EC 4.3.2.2). Genes: purB (SRB5_07750, A0A7K0CBB1)
  N(6)-(1,2-dicarboxyethyl)-AMP = fumarate + AMP [RHEA:16853]
  (2S)-2-[5-amino-1-(5-phospho-beta-D-ribosyl)imidazole-4-carboxamido]succinate = 5-amino-1-(5-phospho-beta-D-ribosyl)imidazole-4-carboxamide + fumarate [RHEA:23920]
